Dimethylallyl diphosphate biosynthesis in Reichenbachiella agariperforans

Class: Isoprenoid biosynthesis. Proteins placed by automatic annotation (unreviewed entries).

Sub-pathway: dimethylallyl diphosphate from (2E)-4-hydroxy-3-methylbutenyl diphosphate
Step 1 of 1: 4-hydroxy-3-methylbut-2-enyl diphosphate reductase (EC 1.17.7.4). Genes: ispH (SAMN04488028_102472, A0A1M6NYM5)
  dimethylallyl diphosphate + 2 oxidized [2Fe-2S]-[ferredoxin] + H2O = (2E)-4-hydroxy-3-methylbut-2-enyl diphosphate + 2 reduced [2Fe-2S]-[ferredoxin] + 2 H(+) [RHEA:24825]
  isopentenyl diphosphate + 2 oxidized [2Fe-2S]-[ferredoxin] + H2O = (2E)-4-hydroxy-3-methylbut-2-enyl diphosphate + 2 reduced [2Fe-2S]-[ferredoxin] + 2 H(+) [RHEA:24488]

Not placed at a step:
Other members. Genes: SAMN04488028_101487 (A0A1M6K929)
